RNA biosynthesis > RNA polymerase II-dependent transcription > RNA polymerase-II assembly and nuclear import > nuclear import factor (GPN2/QQT1)
Spirodela polyrhiza, MapMan bin assignment (PLAZA 5.0)

Identifier: 15.3.1.4
Parent bin: RNA biosynthesis > RNA polymerase II-dependent transcription > RNA polymerase-II assembly and nuclear import

Genes assigned to this bin (1):
- Spipo4G0096800
